Flavobacterium_frigidarium_A8_bc54_testmultiplegenomes (TheMEMOLab/SalmonMicrobialGenomeAtlas_SMGA): Fatty acid synthesis (part 2 of 2)
Organism: Flavobacterium frigidarium
96 reactions and 28 genes.

- 6-methyl-trans-hept-2-enoyl-ACP + proton + Nicotinamide adenine dinucleotide - reduced -> 6-methyl-heptanoyl-ACP + Nicotinamide adenine dinucleotide in the cytosol. 6-methyl-trans-hept-2-enoyl-ACPNAD+ oxidoreductase (A-specific), encoded by Flavobacterium_frigidarium_A8_bc54__testmultiplegenomes.RAST.CDS.3844.
- 6-methyl-trans-oct-2-enoyl-ACP + proton + Nicotinamide adenine dinucleotide - reduced -> 6-methyl-octanoyl-ACP + Nicotinamide adenine dinucleotide in the cytosol. 6-methyl-trans-oct-2-enoyl-ACPNAD+ oxidoreductase (A-specific), encoded by Flavobacterium_frigidarium_A8_bc54__testmultiplegenomes.RAST.CDS.3844.
- 8-methyl-trans-dec-2-enoyl-ACP + proton + Nicotinamide adenine dinucleotide - reduced -> 8-methyl-decanoyl-ACP + Nicotinamide adenine dinucleotide in the cytosol. 8-methyl-trans-dec-2-enoyl-ACPNAD+ oxidoreductase (A-specific), encoded by Flavobacterium_frigidarium_A8_bc54__testmultiplegenomes.RAST.CDS.3844.
- 8-methyl-trans-non-2-enoyl-ACP + proton + Nicotinamide adenine dinucleotide - reduced -> 8-methyl-nonanoyl-ACP + Nicotinamide adenine dinucleotide in the cytosol. 8-methyl-trans-non-2-enoyl-ACPNAD+ oxidoreductase (A-specific), encoded by Flavobacterium_frigidarium_A8_bc54__testmultiplegenomes.RAST.CDS.3844.
- 9-methyl-trans-dec-2-enoyl-ACP + proton + Nicotinamide adenine dinucleotide - reduced -> 9-methyl-decanoyl-ACP + Nicotinamide adenine dinucleotide in the cytosol. 9-methyl-trans-dec-2-enoyl-ACPNAD+ oxidoreductase (A-specific), encoded by Flavobacterium_frigidarium_A8_bc54__testmultiplegenomes.RAST.CDS.3844.
- 2-Methylprop-2-enoyl-CoA + Water -> (S)-3-Hydroxyisobutyryl-CoA in the cytosol. 3-hydroxyacyl-CoA dehydratase (3-hydroxyisobutyryl-CoA) (EC 4.2.1.17), encoded by Flavobacterium_frigidarium_A8_bc54__testmultiplegenomes.RAST.CDS.1016 or Flavobacterium_frigidarium_A8_bc54__testmultiplegenomes.RAST.CDS.1017.
- 2-methylcrotonoyl-CoA(4-) + Water <-> (2S,3S)-3-hydroxy-2-methylbutanoyl-CoA(4-) in the cytosol. 2-Methylprop-2-enoyl-CoA (2-Methylbut-2-enoyl-CoA), encoded by Flavobacterium_frigidarium_A8_bc54__testmultiplegenomes.RAST.CDS.1017 or Flavobacterium_frigidarium_A8_bc54__testmultiplegenomes.RAST.CDS.1016.
- (2S,3S)-3-hydroxy-2-methylbutanoyl-CoA(4-) + Nicotinamide adenine dinucleotide <-> 2-methylacetoacetyl-CoA(4-) + proton + Nicotinamide adenine dinucleotide - reduced in the cytosol. 3-hydroxyacyl-CoA dehydrogenase (2-Methylacetoacetyl-CoA) (EC 1.1.1.178, 1.1.1.35), encoded by Flavobacterium_frigidarium_A8_bc54__testmultiplegenomes.RAST.CDS.3764 or Flavobacterium_frigidarium_A8_bc54__testmultiplegenomes.RAST.CDS.3763 or Flavobacterium_frigidarium_A8_bc54__testmultiplegenomes.RAST.CDS.3765.
- ATP + Coenzyme A + tetradecanoate (n-C14:0) -> AMP + Diphosphate + Tetradecanoyl-CoA (n-C14:0CoA) in the cytosol. Fatty-Acid- Coenzyme A Ligase (Tetradecanoate), encoded by Flavobacterium_frigidarium_A8_bc54__testmultiplegenomes.RAST.CDS.2298 or Flavobacterium_frigidarium_A8_bc54__testmultiplegenomes.RAST.CDS.2299.
- Flavin adenine dinucleotide oxidized + Tetradecanoyl-CoA (n-C14:0CoA) <-> Flavin adenine dinucleotide reduced + trans-Tetradec-2-enoyl-CoA in the cytosol. acyl-CoA dehydrogenase (tetradecanoyl-CoA) (EC 1.3.3.6, 1.3.8.7, 1.3.8.8), encoded by Flavobacterium_frigidarium_A8_bc54__testmultiplegenomes.RAST.CDS.10 or Flavobacterium_frigidarium_A8_bc54__testmultiplegenomes.RAST.CDS.2645.
- (S)-3-Hydroxytetradecanoyl-CoA <-> Water + trans-Tetradec-2-enoyl-CoA in the cytosol. 3-hydroxyacyl-CoA dehydratase (3-hydroxytetradecanoyl-CoA) (EC 4.2.1.17, 4.2.1.74), encoded by Flavobacterium_frigidarium_A8_bc54__testmultiplegenomes.RAST.CDS.1016 or Flavobacterium_frigidarium_A8_bc54__testmultiplegenomes.RAST.CDS.1017.
- ATP + Coenzyme A + Hexadecanoate (n-C16:0) -> AMP + Palmitoyl-CoA (n-C16:0CoA) + Diphosphate in the cytosol. C160 Fatty Acid Activation, encoded by Flavobacterium_frigidarium_A8_bc54__testmultiplegenomes.RAST.CDS.2298 or Flavobacterium_frigidarium_A8_bc54__testmultiplegenomes.RAST.CDS.2299.
- Flavin adenine dinucleotide oxidized + Palmitoyl-CoA (n-C16:0CoA) <-> Flavin adenine dinucleotide reduced + trans-Hexadec-2-enoyl-CoA in the cytosol. acyl-CoA dehydrogenase (hexadecanoyl-CoA) (EC 1.3.3.6, 1.3.8.7, 1.3.8.8), encoded by (Flavobacterium_frigidarium_A8_bc54__testmultiplegenomes.RAST.CDS.1636 or Flavobacterium_frigidarium_A8_bc54__testmultiplegenomes.RAST.CDS.1637) or (Flavobacterium_frigidarium_A8_bc54__testmultiplegenomes.RAST.CDS.2645 or Flavobacterium_frigidarium_A8_bc54__testmultiplegenomes.RAST.CDS.10).
- (S)-3-Hydroxyhexadecanoyl-CoA <-> Water + trans-Hexadec-2-enoyl-CoA in the cytosol. 3-hydroxyacyl-CoA dehydratase (3-hydroxyhexadecanoyl-CoA) (EC 4.2.1.17, 4.2.1.74), encoded by Flavobacterium_frigidarium_A8_bc54__testmultiplegenomes.RAST.CDS.1017 or Flavobacterium_frigidarium_A8_bc54__testmultiplegenomes.RAST.CDS.1016.
- ATP + Coenzyme A + Hexadecenoate (n-C16:1) <-> AMP + Hexadecenoyl-CoA (n-C16:1CoA) + Diphosphate in the cytosol. Fatty-Acid- Coenzyme A Ligase (Hexadecenoate), encoded by Flavobacterium_frigidarium_A8_bc54__testmultiplegenomes.RAST.CDS.2299 or Flavobacterium_frigidarium_A8_bc54__testmultiplegenomes.RAST.CDS.2298.
- ATP + Coenzyme A + octadecanoate (n-C18:0) -> AMP + Diphosphate + Stearoyl-CoA (n-C18:0CoA) in the cytosol. C180 Fatty Acid Activation, encoded by Flavobacterium_frigidarium_A8_bc54__testmultiplegenomes.RAST.CDS.2299 or Flavobacterium_frigidarium_A8_bc54__testmultiplegenomes.RAST.CDS.2298.
- ATP + Coenzyme A + octadecenoate (n-C18:1) -> AMP + Octadecenoyl-CoA (n-C18:1CoA) + Diphosphate in the cytosol. C181 Fatty Acid Activation, encoded by Flavobacterium_frigidarium_A8_bc54__testmultiplegenomes.RAST.CDS.2299 or Flavobacterium_frigidarium_A8_bc54__testmultiplegenomes.RAST.CDS.2298.
- ATP + Coenzyme A + Fatty acid (Anteiso-C15:0) <-> fa4coa,Anteiso-C15:0 CoA Anteisopentadecanoyl-CoA + AMP + Diphosphate in the cytosol. fatty-acid--CoA ligase (ANTEISO15), encoded by Flavobacterium_frigidarium_A8_bc54__testmultiplegenomes.RAST.CDS.2299 or Flavobacterium_frigidarium_A8_bc54__testmultiplegenomes.RAST.CDS.2298.
- ATP + Coenzyme A + Fatty acid (Anteiso-C17:0) <-> fa12coa,Anteiso-C17:0 CoA Anteisoheptadecanoyl-CoA + AMP + Diphosphate in the cytosol. fatty-acid--CoA ligase (ANTEISO17), encoded by Flavobacterium_frigidarium_A8_bc54__testmultiplegenomes.RAST.CDS.2298 or Flavobacterium_frigidarium_A8_bc54__testmultiplegenomes.RAST.CDS.2299.
- ATP + Coenzyme A + Fatty acid (Iso-C14:0) <-> AMP + fa1coa,Iso-C14:0 CoA Isotetradecanoyl-CoA + Diphosphate in the cytosol. fatty-acid--CoA ligase (ISO14), encoded by Flavobacterium_frigidarium_A8_bc54__testmultiplegenomes.RAST.CDS.2298 or Flavobacterium_frigidarium_A8_bc54__testmultiplegenomes.RAST.CDS.2299.
- ATP + Coenzyme A + Fatty acid (Iso-C15:0) <-> AMP + fa3coa,Iso-C15:0 CoA Isopentadecanoyl-CoA + Diphosphate in the cytosol. fatty-acid--CoA ligase (ISO15), encoded by Flavobacterium_frigidarium_A8_bc54__testmultiplegenomes.RAST.CDS.2299 or Flavobacterium_frigidarium_A8_bc54__testmultiplegenomes.RAST.CDS.2298.
- ATP + Coenzyme A + Fatty acid (iso-C16:0) <-> AMP + fa6coa,Iso-C16:0 CoA Isohexadecanoyl-CoA + Diphosphate in the cytosol. fatty-acid--CoA ligase (ISO16), encoded by Flavobacterium_frigidarium_A8_bc54__testmultiplegenomes.RAST.CDS.2298 or Flavobacterium_frigidarium_A8_bc54__testmultiplegenomes.RAST.CDS.2299.
- ATP + Coenzyme A + Fatty acid (Iso-C17:0) <-> AMP + fa11coa, Iso-C17:0 CoA Isoheptadecanoyl-CoA + Diphosphate in the cytosol. fatty-acid--CoA ligase (ISO17), encoded by Flavobacterium_frigidarium_A8_bc54__testmultiplegenomes.RAST.CDS.2298 or Flavobacterium_frigidarium_A8_bc54__testmultiplegenomes.RAST.CDS.2299.
- Acetoacetyl-CoA + proton + Nicotinamide adenine dinucleotide - reduced <-> (S)-3-hydroxybutanoyl-CoA(4-) + Nicotinamide adenine dinucleotide in the cytosol. 3-hydroxyacyl-CoA dehydrogenase (acetoacetyl-CoA) (EC 1.1.1.35), encoded by (Flavobacterium_frigidarium_A8_bc54__testmultiplegenomes.RAST.CDS.3763 or Flavobacterium_frigidarium_A8_bc54__testmultiplegenomes.RAST.CDS.3765 or Flavobacterium_frigidarium_A8_bc54__testmultiplegenomes.RAST.CDS.3764) or (Flavobacterium_frigidarium_A8_bc54__testmultiplegenomes.RAST.CDS.1017 or Flavobacterium_frigidarium_A8_bc54__testmultiplegenomes.RAST.CDS.1016) or (Flavobacterium_frigidarium_A8_bc54__testmultiplegenomes.RAST.CDS.2294 or Flavobacterium_frigidarium_A8_bc54__testmultiplegenomes.RAST.CDS.2295 or Flavobacterium_frigidarium_A8_bc54__testmultiplegenomes.RAST.CDS.2293).
- (S)-3-hydroxybutanoyl-CoA(4-) <-> crotonoyl-CoA(4-) + Water in the cytosol. 3-hydroxyacyl-CoA dehydratase (3-hydroxybutanoyl-CoA) (EC 4.2.1.150, 4.2.1.17, 4.2.1.55), encoded by Flavobacterium_frigidarium_A8_bc54__testmultiplegenomes.RAST.CDS.1017 or Flavobacterium_frigidarium_A8_bc54__testmultiplegenomes.RAST.CDS.1016.
- 3-Oxohexanoyl-CoA + proton + Nicotinamide adenine dinucleotide - reduced <-> (S)-3-Hydroxyhexanoyl-CoA + Nicotinamide adenine dinucleotide in the cytosol. 3-hydroxyacyl-CoA dehydrogenase (3-oxohexanoyl-CoA) (EC 1.1.1.211, 1.1.1.35), encoded by (Flavobacterium_frigidarium_A8_bc54__testmultiplegenomes.RAST.CDS.3764 or Flavobacterium_frigidarium_A8_bc54__testmultiplegenomes.RAST.CDS.3763 or Flavobacterium_frigidarium_A8_bc54__testmultiplegenomes.RAST.CDS.3765) or (Flavobacterium_frigidarium_A8_bc54__testmultiplegenomes.RAST.CDS.2294 or Flavobacterium_frigidarium_A8_bc54__testmultiplegenomes.RAST.CDS.2295 or Flavobacterium_frigidarium_A8_bc54__testmultiplegenomes.RAST.CDS.2293).
- 3-Oxooctanoyl-CoA + proton + Nicotinamide adenine dinucleotide - reduced <-> (S)-3-Hydroxyoctanoyl-CoA + Nicotinamide adenine dinucleotide in the cytosol. 3-hydroxyacyl-CoA dehydrogenase (3-oxooctanoyl-CoA) (EC 1.1.1.211, 1.1.1.35), encoded by Flavobacterium_frigidarium_A8_bc54__testmultiplegenomes.RAST.CDS.2295 or Flavobacterium_frigidarium_A8_bc54__testmultiplegenomes.RAST.CDS.2293 or Flavobacterium_frigidarium_A8_bc54__testmultiplegenomes.RAST.CDS.2294.
- 3-Oxodecanoyl-CoA + proton + Nicotinamide adenine dinucleotide - reduced <-> (S)-3-Hydroxydecanoyl-CoA + Nicotinamide adenine dinucleotide in the cytosol. 3-hydroxyacyl-CoA dehydrogenase (3-oxodecanoyl-CoA) (EC 1.1.1.211, 1.1.1.35), encoded by Flavobacterium_frigidarium_A8_bc54__testmultiplegenomes.RAST.CDS.2293 or Flavobacterium_frigidarium_A8_bc54__testmultiplegenomes.RAST.CDS.2295 or Flavobacterium_frigidarium_A8_bc54__testmultiplegenomes.RAST.CDS.2294.
- 3-Oxododecanoyl-CoA + proton + Nicotinamide adenine dinucleotide - reduced <-> (S)-3-Hydroxydodecanoyl-CoA + Nicotinamide adenine dinucleotide in the cytosol. 3-hydroxyacyl-CoA dehydrogenase (3-oxododecanoyl-CoA) (EC 1.1.1.211, 1.1.1.35), encoded by Flavobacterium_frigidarium_A8_bc54__testmultiplegenomes.RAST.CDS.2294 or Flavobacterium_frigidarium_A8_bc54__testmultiplegenomes.RAST.CDS.2295 or Flavobacterium_frigidarium_A8_bc54__testmultiplegenomes.RAST.CDS.2293.
- 3-Oxotetradecanoyl-CoA + proton + Nicotinamide adenine dinucleotide - reduced <-> (S)-3-Hydroxytetradecanoyl-CoA + Nicotinamide adenine dinucleotide in the cytosol. 3-hydroxyacyl-CoA dehydrogenase (3-oxotetradecanoyl-CoA) (EC 1.1.1.211, 1.1.1.35), encoded by Flavobacterium_frigidarium_A8_bc54__testmultiplegenomes.RAST.CDS.2293 or Flavobacterium_frigidarium_A8_bc54__testmultiplegenomes.RAST.CDS.2295 or Flavobacterium_frigidarium_A8_bc54__testmultiplegenomes.RAST.CDS.2294.
- 3-oxopalmitoyl-CoA(4-) + proton + Nicotinamide adenine dinucleotide - reduced <-> (S)-3-Hydroxyhexadecanoyl-CoA + Nicotinamide adenine dinucleotide in the cytosol. 3-hydroxyacyl-CoA dehydrogenase (3-oxohexadecanoyl-CoA) (EC 1.1.1.211, 1.1.1.35), encoded by Flavobacterium_frigidarium_A8_bc54__testmultiplegenomes.RAST.CDS.2293 or Flavobacterium_frigidarium_A8_bc54__testmultiplegenomes.RAST.CDS.2295 or Flavobacterium_frigidarium_A8_bc54__testmultiplegenomes.RAST.CDS.2294.
- (3S)-3-Hydroxyadipyl-CoA + Nicotinamide adenine dinucleotide -> proton + Nicotinamide adenine dinucleotide - reduced + 3-Oxoadipyl-CoA in the cytosol. 3-hydroxyadipyl-CoA dehydrogenase (NADH) (EC 1.1.1.157, 1.1.1.35), encoded by Flavobacterium_frigidarium_A8_bc54__testmultiplegenomes.RAST.CDS.3764 or Flavobacterium_frigidarium_A8_bc54__testmultiplegenomes.RAST.CDS.3763 or Flavobacterium_frigidarium_A8_bc54__testmultiplegenomes.RAST.CDS.3765.
- Acetyl-ACP + proton + Malonyl-[acyl-carrier protein] -> acyl carrier protein + Acetoacetyl-ACP + Carbon dioxide in the cytosol. beta-ketoacyl-ACP synthase (EC 2.3.1.-, 2.3.1.179, 2.3.1.180), encoded by (Flavobacterium_frigidarium_A8_bc54__testmultiplegenomes.RAST.CDS.3121 or Flavobacterium_frigidarium_A8_bc54__testmultiplegenomes.RAST.CDS.3120 or Flavobacterium_frigidarium_A8_bc54__testmultiplegenomes.RAST.CDS.3122) or (Flavobacterium_frigidarium_A8_bc54__testmultiplegenomes.RAST.CDS.1144 or Flavobacterium_frigidarium_A8_bc54__testmultiplegenomes.RAST.CDS.699 or Flavobacterium_frigidarium_A8_bc54__testmultiplegenomes.RAST.CDS.1143).
- Acetoacetyl-ACP + proton + Nicotinamide adenine dinucleotide phosphate - reduced <-> (3R)-3-Hydroxyacyl-[acyl-carrier protein] + Nicotinamide adenine dinucleotide phosphate in the cytosol. 3-oxoacyl-[acyl-carrier-protein] reductase (n-C4:0) (EC 1.1.1.100), encoded by Flavobacterium_frigidarium_A8_bc54__testmultiplegenomes.RAST.CDS.2903.
- (3R)-3-Hydroxyacyl-[acyl-carrier protein] -> But-2-enoyl-[acyl-carrier protein] + Water in the cytosol. 3-hydroxyacyl-[acyl-carrier-protein] dehydratase (n-C4:0) (EC 4.2.1.58), encoded by Flavobacterium_frigidarium_A8_bc54__testmultiplegenomes.RAST.CDS.2892 or Flavobacterium_frigidarium_A8_bc54__testmultiplegenomes.RAST.CDS.3123.
- But-2-enoyl-[acyl-carrier protein] + proton + Nicotinamide adenine dinucleotide - reduced -> Butyryl-ACP (n-C4:0ACP) + Nicotinamide adenine dinucleotide in the cytosol. enoyl-[acyl-carrier-protein] reductase (NADH) (n-C4:0) (EC 2.3.1.-), encoded by (Flavobacterium_frigidarium_A8_bc54__testmultiplegenomes.RAST.CDS.3848 or Flavobacterium_frigidarium_A8_bc54__testmultiplegenomes.RAST.CDS.3849) or Flavobacterium_frigidarium_A8_bc54__testmultiplegenomes.RAST.CDS.3844.
- Butyryl-ACP (n-C4:0ACP) + proton + Malonyl-[acyl-carrier protein] -> 3-Oxohexanoyl-[acyl-carrier protein] + acyl carrier protein + Carbon dioxide in the cytosol. 3-oxoacyl-[acyl-carrier-protein] synthase (n-C6:0) (EC 2.3.1.86), encoded by (Flavobacterium_frigidarium_A8_bc54__testmultiplegenomes.RAST.CDS.3120 or Flavobacterium_frigidarium_A8_bc54__testmultiplegenomes.RAST.CDS.3122 or Flavobacterium_frigidarium_A8_bc54__testmultiplegenomes.RAST.CDS.3121) or (Flavobacterium_frigidarium_A8_bc54__testmultiplegenomes.RAST.CDS.1144 or Flavobacterium_frigidarium_A8_bc54__testmultiplegenomes.RAST.CDS.699 or Flavobacterium_frigidarium_A8_bc54__testmultiplegenomes.RAST.CDS.1143).
- 3-Oxohexanoyl-[acyl-carrier protein] + proton + Nicotinamide adenine dinucleotide phosphate - reduced <-> (R)-3-Hydroxyhexanoyl-[acyl-carrier protein] + Nicotinamide adenine dinucleotide phosphate in the cytosol. 3-oxoacyl-[acyl-carrier-protein] reductase (n-C6:0) (EC 1.1.1.100, 2.3.1.-, 2.3.1.85), encoded by Flavobacterium_frigidarium_A8_bc54__testmultiplegenomes.RAST.CDS.2903.
- (R)-3-Hydroxyhexanoyl-[acyl-carrier protein] -> Water + trans-Hex-2-enoyl-[acyl-carrier protein] in the cytosol. 3-hydroxyacyl-[acyl-carrier-protein] dehydratase (n-C6:0) (EC 2.3.1.-, 2.3.1.85, 2.3.1.86), encoded by Flavobacterium_frigidarium_A8_bc54__testmultiplegenomes.RAST.CDS.2892 or Flavobacterium_frigidarium_A8_bc54__testmultiplegenomes.RAST.CDS.3123.
- proton + Nicotinamide adenine dinucleotide - reduced + trans-Hex-2-enoyl-[acyl-carrier protein] -> Hexanoyl-ACP (n-C6:0ACP) + Nicotinamide adenine dinucleotide in the cytosol. enoyl-[acyl-carrier-protein] reductase (NADH) (n-C6:0) (EC 2.3.1.-), encoded by (Flavobacterium_frigidarium_A8_bc54__testmultiplegenomes.RAST.CDS.3849 or Flavobacterium_frigidarium_A8_bc54__testmultiplegenomes.RAST.CDS.3848) or Flavobacterium_frigidarium_A8_bc54__testmultiplegenomes.RAST.CDS.3844.
- proton + Hexanoyl-ACP (n-C6:0ACP) + Malonyl-[acyl-carrier protein] -> 3-Oxooctanoyl-[acyl-carrier protein] + acyl carrier protein + Carbon dioxide in the cytosol. 3-oxoacyl-[acyl-carrier-protein] synthase (n-C8:0) (EC 2.3.1.86), encoded by (Flavobacterium_frigidarium_A8_bc54__testmultiplegenomes.RAST.CDS.3121 or Flavobacterium_frigidarium_A8_bc54__testmultiplegenomes.RAST.CDS.3122 or Flavobacterium_frigidarium_A8_bc54__testmultiplegenomes.RAST.CDS.3120) or (Flavobacterium_frigidarium_A8_bc54__testmultiplegenomes.RAST.CDS.1144 or Flavobacterium_frigidarium_A8_bc54__testmultiplegenomes.RAST.CDS.699 or Flavobacterium_frigidarium_A8_bc54__testmultiplegenomes.RAST.CDS.1143).
- 3-Oxooctanoyl-[acyl-carrier protein] + proton + Nicotinamide adenine dinucleotide phosphate - reduced <-> (R)-3-Hydroxyoctanoyl-[acyl-carrier protein] + Nicotinamide adenine dinucleotide phosphate in the cytosol. 3-oxoacyl-[acyl-carrier-protein] reductase (n-C8:0) (EC 1.1.1.100, 2.3.1.-, 2.3.1.85), encoded by Flavobacterium_frigidarium_A8_bc54__testmultiplegenomes.RAST.CDS.2903.
- (R)-3-Hydroxyoctanoyl-[acyl-carrier protein] -> Water + trans-Oct-2-enoyl-[acyl-carrier protein] in the cytosol. 3-hydroxyacyl-[acyl-carrier-protein] dehydratase (n-C8:0) (EC 2.3.1.-, 2.3.1.85, 2.3.1.86), encoded by Flavobacterium_frigidarium_A8_bc54__testmultiplegenomes.RAST.CDS.2892 or Flavobacterium_frigidarium_A8_bc54__testmultiplegenomes.RAST.CDS.3123.
- proton + Nicotinamide adenine dinucleotide - reduced + trans-Oct-2-enoyl-[acyl-carrier protein] -> Nicotinamide adenine dinucleotide + Octanoyl-ACP (n-C8:0ACP) in the cytosol. enoyl-[acyl-carrier-protein] reductase (NADH) (n-C8:0) (EC 2.3.1.-), encoded by (Flavobacterium_frigidarium_A8_bc54__testmultiplegenomes.RAST.CDS.3848 or Flavobacterium_frigidarium_A8_bc54__testmultiplegenomes.RAST.CDS.3849) or Flavobacterium_frigidarium_A8_bc54__testmultiplegenomes.RAST.CDS.3844.
- proton + Malonyl-[acyl-carrier protein] + Octanoyl-ACP (n-C8:0ACP) -> 3-Oxodecanoyl-[acyl-carrier protein] + acyl carrier protein + Carbon dioxide in the cytosol. 3-oxoacyl-[acyl-carrier-protein] synthase (n-C10:0) (EC 2.3.1.86), encoded by (Flavobacterium_frigidarium_A8_bc54__testmultiplegenomes.RAST.CDS.3121 or Flavobacterium_frigidarium_A8_bc54__testmultiplegenomes.RAST.CDS.3122 or Flavobacterium_frigidarium_A8_bc54__testmultiplegenomes.RAST.CDS.3120) or (Flavobacterium_frigidarium_A8_bc54__testmultiplegenomes.RAST.CDS.1144 or Flavobacterium_frigidarium_A8_bc54__testmultiplegenomes.RAST.CDS.1143 or Flavobacterium_frigidarium_A8_bc54__testmultiplegenomes.RAST.CDS.699).
- 3-Oxodecanoyl-[acyl-carrier protein] + proton + Nicotinamide adenine dinucleotide phosphate - reduced <-> (R)-3-Hydroxydecanoyl-[acyl-carrier protein] + Nicotinamide adenine dinucleotide phosphate in the cytosol. 3-oxoacyl-[acyl-carrier-protein] reductase (n-C10:0) (EC 1.1.1.100, 2.3.1.-, 2.3.1.85), encoded by Flavobacterium_frigidarium_A8_bc54__testmultiplegenomes.RAST.CDS.2903.